Organism: Physcomitrium patens
Source: MapMan bin assignment (MapMan store resource 542)

Genes assigned to this bin (1):
- pp3c13_7750v3.1

MapMan bin: Protein biosynthesis > ribosome biogenesis > small ribosomal subunit (SSU) > SSU processome > pre-40S ribosomal subunit nuclear assembly > MPP10 module > assembly factor (Imp3)
Identifier: 17.1.3.2.1.1.1
Parent bin: Protein biosynthesis > ribosome biogenesis > small ribosomal subunit (SSU) > SSU processome > pre-40S ribosomal subunit nuclear assembly > MPP10 module
